Menaquinone biosynthesis in Flammeovirga MY04

Genome GCF_001682195.2 (Bacteroidota); 7 of 12 orthologous groups present.

- MenF, Isochorismate synthase (COG1169; EC 5.4.4.2): MY04_RS11765 (WP_066209912.1, 401 aa)
  chorismate = isochorismate
- MenD, 2-succinyl-5-enolpyruvyl-6-hydroxy-3-cyclohexene-1-carboxylate synthase (COG1165; EC 2.2.1.9): MY04_RS02995 (WP_066206108.1, 568 aa)
  isochorismate + 2-oxoglutarate + H(+) = 5-enolpyruvoyl-6-hydroxy-2-succinyl-cyclohex-3-ene-1-carboxylate + CO2
- MenH, 2-succinyl-6-hydroxy-2,4-cyclohexadiene-1-carboxylate synthase (COG0596; EC 4.2.99.20): MY04_RS00725 (WP_066204869.1, 269 aa), MY04_RS01005 (WP_066205040.1, 271 aa), MY04_RS06540 (WP_066207842.1, 538 aa), MY04_RS06840 (WP_066207957.1, 311 aa), MY04_RS09335 (WP_066208924.1, 457 aa), MY04_RS11755 (WP_066209907.1, 251 aa), MY04_RS11790 (WP_066209920.1, 324 aa), MY04_RS12565 (WP_066210104.1, 301 aa), MY04_RS15395 (WP_066211003.1, 273 aa), MY04_RS16545 (WP_066211423.1, 259 aa), MY04_RS16740 (WP_066211513.1, 259 aa), MY04_RS17295 (WP_066211725.1, 267 aa), MY04_RS18935 (WP_066212273.1, 255 aa), MY04_RS19405 (WP_066212434.1, 275 aa), MY04_RS20965 (WP_066213856.1, 270 aa), MY04_RS21320 (WP_066214070.1, 324 aa), MY04_RS24535 (WP_066215237.1, 267 aa)
  5-enolpyruvoyl-6-hydroxy-2-succinyl-cyclohex-3-ene-1-carboxylate = (1R,6R)-6-hydroxy-2-succinyl-cyclohexa-2,4-diene-1-carboxylate + pyruvate
- MenE/FadK, O-succinylbenzoic acid-CoA ligase (COG0318; EC 6.2.1.26): MY04_RS07440 (WP_066208207.1, 515 aa), MY04_RS09875 (WP_066209158.1, 565 aa), MY04_RS10670 (WP_066209513.1, 365 aa), MY04_RS26550 (WP_066216066.1, 512 aa)
  2-succinylbenzoate + ATP + CoA = 2-succinylbenzoyl-CoA + AMP + diphosphate
- MenB, 1,4-dihydroxy-2-naphthoyl-CoA synthase (COG0447; EC 4.1.3.36): MY04_RS10610 (WP_066209488.1, 280 aa)
  2-succinylbenzoyl-CoA + H(+) = 1,4-dihydroxy-2-naphthoyl-CoA + H2O
- FadM, 1,4-dihydroxy-2-naphthoyl-CoA hydrolase (COG0824; EC 3.1.2.28): MY04_RS01975 (WP_066205557.1, 134 aa), MY04_RS07945 (WP_066208402.1, 170 aa), MY04_RS13670 (WP_066210391.1, 140 aa)
  1,4-dihydroxy-2-naphthoyl-CoA + H2O = 1,4-dihydroxy-2-naphthoate + CoA + H(+)
- MenA, 1,4-dihydroxy-2-naphthoate polyprenyltransferase (COG1575; EC 2.5.1.74): MY04_RS04940 (WP_066213054.1, 303 aa)
  an all-trans-polyprenyl diphosphate + 1,4-dihydroxy-2-naphthoate + H(+) = a 2-demethylmenaquinol + CO2 + diphosphate
Not found in this genome: MenC (COG1441), MqnA (COG1427), Add (COG1816), MtnN (COG0775), MqnD (COG2107)
